One subsystem of AGORA2 Pseudomonas psychrophila RGCB 166, a genome-scale metabolic model of Pseudomonas psychrophila RGCB 166, version 2.01: 9 reactions and 18 genes.
Reactions are grouped by the subsystem they have in other AGORA2 strains.

1. Carbamoyl-Phosphate Synthase (Glutamine-Hydrolysing), EC 6.3.5.5
   2 ATP + L-glutamine + H2O + Bicarbonate -> 2 ADP + Carbamoyl phosphate + L-glutamate + 2 H+ + phosphate  (cytoplasm)
   Genes: TU76_RS22640 and TU76_RS22635
   Rhea 18636; KEGG R00575; MetaNetX MNXR96485

2. aspartate carbamoyltransferase, EC 2.1.3.2
   L-aspartate + Carbamoyl phosphate -> N-Carbamoyl-L-aspartate + H+ + phosphate  (cytoplasm)
   Genes: TU76_RS21810
   Rhea 20016; KEGG R01397; MetaNetX MNXR96080

3. Dihydroorotase, EC 3.5.2.3
   (S)-dihydroorotate + H2O <-> N-Carbamoyl-L-aspartate + H+  (cytoplasm)
   Genes: TU76_RS03600 or TU76_RS21805
   Rhea 24299; KEGG R01993; MetaNetX MNXR97428

4. CTP Synthase (Glutamine), EC 6.3.4.2
   ATP + L-glutamine + H2O + UTP -> ADP + CTP + L-glutamate + 2 H+ + phosphate  (cytoplasm)
   Genes: TU76_RS07675
   Rhea 26429; KEGG R00573; MetaNetX MNXR96945

5. dihydoorotic acid dehydrogenase (quinone8), EC 1.3.5.2
   (S)-dihydroorotate + Ubiquinone-8 -> Orotate + Ubiquinol-8  (cytoplasm)
   Genes: TU76_RS02485
   MetaNetX MNXR68704

6. Orotidine-5-phosphate pyrophosphate phosphoribosyltransferase, EC 2.4.2.10
   Orotate + 5-Phospho-alpha-D-ribose 1-diphosphate -> Orotidine 5-phosphate + Diphosphate  (cytoplasm)
   Genes: TU76_RS23250
   MetaNetX MNXR69599

7. Orotidine-5-Phosphate Decarboxylase, EC 4.1.1.23
   H+ + Orotidine 5-phosphate -> CO2 + UMP  (cytoplasm)
   Genes: TU76_RS20515
   Rhea 11599; KEGG R00965; MetaNetX MNXR102190

8. dihydroorotic acid (menaquinone-8), EC 1.3.5.2
   (S)-dihydroorotate + Menaquinone 8 -> Menaquinol 8 + Orotate  (cytoplasm)
   Genes: TU76_RS02485
   MetaNetX MNXR26702

9. yUMP synthetase, EC 4.2.1.70
   alpha-D-Ribose 5-phosphate + uracil <-> H2O + Pseudouridine 5-phosphate  (cytoplasm)
   Genes: ((TU76_RS03175 or TU76_RS15375) and TU76_RS22560) or (TU76_RS00400 and TU76_RS04940 and TU76_RS01845 and TU76_RS09485 and TU76_RS13270 and TU76_RS05395)
   MetaNetX MNXR70083

Subsystem: Pyrimidine synthesis